Organism: Rattus norvegicus

Transport
Uridine diphosphategalactose: Cytosol => Golgi Apparatus; Uridine 5'-monophosphate: Cytosol <= Golgi Apparatus; transporter in Golgi Apparatus Membrane

Function
Uridine diphosphate-N-acetylglucosamine (UDP-GlcNAc) transporter in the Golgi apparatus. May supply UDP-GlcNAc as substrate for Golgi-resident glycosyltransferases that generate branching of diantennary oligosaccharides (By similarity).

Enzyme or complex: UDP-galactose translocator (UDP-N-acetylglucosamine transporter, Slc35a3, UniProt Q6AXR5)